One subsystem of EMBL GEMs Aminiphilus circumscriptus DSM 16581, a genome-scale metabolic model of Aminiphilus circumscriptus DSM 16581: 11 reactions and 1 gene.
The model file names no subsystems; reactions are grouped by the subsystem or pathway that their identifiers have in BiGG, VMH, KEGG or MetaCyc, so a group may be only a fragment of its pathway.

- 1,3-Propanediol [extracellular space] <-> 1,3-Propanediol [periplasm]. 1,3-propanediol transporter via diffusion (extracellular to periplasm), no gene assigned.
- 2-Dehydro-D-gluconate [extracellular space] <-> 2-Dehydro-D-gluconate [periplasm]. Ketogluconate transport via diffusion  extracellular to periplasm, no gene assigned.
- 4-Hydroxybenzoate [extracellular space] <-> 4-Hydroxybenzoate [periplasm]. 4-Hydroxybenzoate transport (extracellular), encoded by WP_029165885.1.
- Fe-enterobactin [extracellular space] + H+ [periplasm] -> H+ [cytosol] + Fe-enterobactin [periplasm]. Fe-enterobactin transport via ton system (extracellular), no gene assigned.
- Guanine [extracellular space] <-> Guanine [periplasm]. Guanine transport via diffusion (extracellular to periplasm), encoded by WP_029165885.1.
- 4-Hydroxyphenylacetate [extracellular space] <-> 4-Hydroxyphenylacetate [periplasm]. 4-hydroxyphenylacetate transport via diffusion (extracellular to periplasm), no gene assigned.
- KDO(2)-lipid IV(A) [periplasm] -> KDO(2)-lipid IV(A) [extracellular space]. KDO(2)-lipid IV A transport via vector (periplasm to extracellular), no gene assigned.
- Nitrogen [extracellular space] <-> Nitrogen [periplasm]. Nitrogen exchange, diffusion (extra-organism to periplasm), encoded by WP_029165885.1.
- Protoheme [periplasm] -> Protoheme [extracellular space]. Protoheme transport irreversible out via diffusion (periplasm to extracellular), no gene assigned.
- H+ [periplasm] + Salmochelin-S4-Fe-III [extracellular space] -> H+ [cytosol] + Salmochelin-S4-Fe-III [periplasm]. Salmochelin S4 Fe III transport via ton system extracellular, no gene assigned.
- Toluene [extracellular space] <-> Toluene [periplasm]. Toluene  outer membrane porin transport, encoded by WP_029165885.1.

Subsystem: Transport, Outer Membrane